Chloroalkane and chloroalkene degradation - Gimesia benthica
KEGG pathway gim00625
Organism: Gimesia benthica (Prokaryotes > Bacteria > Planctomycetota > Gimesia)
Genes are placed on KEGG's reference pathway by orthology. The organism may not use every step.
Class: Metabolism > Xenobiotics biodegradation and metabolism

## Reactions
  Chloroacetaldehyde => Chloroacetic acid. Chloroacetaldehyde + NAD+ + H2O <=> Chloroacetic acid + NADH + H+ (R05286, EC 1.2.1.3). Catalysed by aldehyde dehydrogenase (NAD+): F1728_26480, F1728_30185.
  trans-3-Chloroallyl aldehyde => trans-3-Chloroacrylic acid. trans-3-Chloroallyl aldehyde + H2O <=> trans-3-Chloroacrylic acid + 2 H+ (R05237, EC 1.2.1.3). Catalysed by aldehyde dehydrogenase (NAD+): F1728_26480, F1728_30185.
  cis-3-Chloroallyl aldehyde => cis-3-Chloroacrylic acid. cis-3-Chloroallyl aldehyde + H2O <=> cis-3-Chloroacrylic acid + 2 H+ (R05238, EC 1.2.1.3). Catalysed by aldehyde dehydrogenase (NAD+): F1728_26480, F1728_30185.
